# Cationic antimicrobial peptide (CAMP) resistance - Aliiroseovarius crassostreae
KEGG pathway acro01503
Organism: Aliiroseovarius crassostreae (Prokaryotes > Bacteria > Alphaproteobacteria > Aliiroseovarius)
Projected from a reference pathway through KEGG orthologs, so not all of it need apply to this organism.
Class: Human Diseases > Drug resistance: antimicrobial

## Interactions and regulation (reference wiring, genes placed by orthology)
* Key: -> activation, -| inhibition, => induced expression, =| repressed expression, --- binding, -+- dissociation, ..> indirect effect, -/- lost interaction, ... state change.
* K3J57_10585 [acrA] --- K3J57_10580 [acrB]
* the complex of K3J57_10585 [acrA] + K3J57_10580 [acrB] --- K3J57_03905 [tolC]
* lpxA -> KDO2-lipid A

## Genes
* K3J57_05415: N-acetylmuramoyl-L-alanine amidase [K01448; EC 3.5.1.28]
* K3J57_07760: L,D-transpeptidase [K19236]
* K3J57_08870: Do family serine endopeptidase [K04771; EC 3.4.21.107]
* K3J57_10585: efflux RND transporter periplasmic adaptor subunit [K03585]
* K3J57_10580: efflux RND transporter permease subunit [K18138]
* K3J57_03905: TolC family outer membrane protein [K12340]
* lpxA (K3J57_06815): acyl-ACP--UDP-N-acetylglucosamine O-acyltransferase [K00677; EC 2.3.1.129]
